Organism: Spirodela polyrhiza
Source: MapMan bin assignment (PLAZA 5.0)

Transporter (1):
Spipo0G0012600

MapMan bin: Phytohormone action > cytokinin > transport
Identifier: 11.4.4
Parent bin: Phytohormone action > cytokinin
Child terms with annotated genes: Phytohormone action > cytokinin > transport > cytokinin transporter (ABCG14) (1)
